Ether lipid biosynthesis in Propithecus coquereli

Class: Glycerolipid metabolism. Proteins placed by automatic annotation (unreviewed entries).

Member: alkylglycerone-phosphate synthase (EC 2.5.1.26). Genes: ENSPCOG00000018665.1 (A0A2K6FJ34)
  a long chain fatty alcohol + a 1-acylglycerone 3-phosphate = a 1-O-alkylglycerone 3-phosphate + a long-chain fatty acid + H(+) [RHEA:36171]
